# Riboflavin metabolism - Rhodanobacter glycinis
KEGG pathway rgl00740
Organism: Rhodanobacter glycinis (Prokaryotes > Bacteria > other Gammaproteobacteria > Rhodanobacter)
Projected from a reference pathway through KEGG orthologs, so not all of it need apply to this organism.
Only part of this genome's gene assignments is listed here.
Class: Metabolism > Metabolism of cofactors and vitamins

Riboflavin biosynthesis, plants and bacteria, GTP => riboflavin/FMN/FAD (module M00125, complete in this genome)
1. GTP => 2,5-Diamino-6-(5-phospho-D-ribosylamino)pyrimidin-4(3H)-one. GTP + 4 H2O <=> Formate + 2,5-Diamino-6-(5-phospho-D-ribosylamino)pyrimidin-4(3H)-one + 2 Orthophosphate (R00425, EC 3.5.4.25). Catalysed by 3,4-dihydroxy 2-butanone 4-phosphate synthase / GTP cyclohydrolase II: ribB (CS053_14485).
2. 2,5-Diamino-6-(5-phospho-D-ribosylamino)pyrimidin-4(3H)-one => 5-Amino-6-(5'-phosphoribosylamino)uracil. 2,5-Diamino-6-(5-phospho-D-ribosylamino)pyrimidin-4(3H)-one + H2O <=> 5-Amino-6-(5'-phosphoribosylamino)uracil + Ammonia (R03459, EC 3.5.4.26). Catalysed by diaminohydroxyphosphoribosylaminopyrimidine deaminase / 5-amino-6-(5-phosphoribosylamino)uracil reductase: ribD (CS053_14495).
3. 5-Amino-6-(5'-phosphoribosylamino)uracil => 5-Amino-6-(5'-phospho-D-ribitylamino)uracil. 5-Amino-6-(5'-phospho-D-ribitylamino)uracil + NADP+ <=> 5-Amino-6-(5'-phosphoribosylamino)uracil + NADPH + H+ (R03458, EC 1.1.1.193). Catalysed by diaminohydroxyphosphoribosylaminopyrimidine deaminase / 5-amino-6-(5-phosphoribosylamino)uracil reductase: ribD.
4. 5-Amino-6-(5'-phospho-D-ribitylamino)uracil => 5-Amino-6-(1-D-ribitylamino)uracil. Reaction R07280.
5. New starting compound: D-Ribulose 5-phosphate => L-3,4-Dihydroxybutan-2-one 4-phosphate. D-Ribulose 5-phosphate <=> L-3,4-Dihydroxybutan-2-one 4-phosphate + Formate (R07281, EC 4.1.99.12). Catalysed by 3,4-dihydroxy 2-butanone 4-phosphate synthase / GTP cyclohydrolase II: ribB.
6. 5-Amino-6-(1-D-ribitylamino)uracil + L-3,4-Dihydroxybutan-2-one 4-phosphate => 6,7-Dimethyl-8-(D-ribityl)lumazine. 5-Amino-6-(1-D-ribitylamino)uracil + L-3,4-Dihydroxybutan-2-one 4-phosphate <=> 6,7-Dimethyl-8-(D-ribityl)lumazine + 2 H2O + Orthophosphate (R04457, EC 2.5.1.78). Catalysed by 6,7-dimethyl-8-ribityllumazine synthase: ribE (CS053_14475).
7. 6,7-Dimethyl-8-(D-ribityl)lumazine => Riboflavin. Reaction R00066.
8. Riboflavin => FMN. ATP + Riboflavin <=> ADP + FMN (R00549, EC 2.7.1.26). Catalysed by riboflavin kinase / FMN adenylyltransferase: CS053_07970.
9. FMN => FAD. ATP + FMN <=> Diphosphate + FAD (R00161, EC 2.7.7.2). Catalysed by riboflavin kinase / FMN adenylyltransferase: CS053_07970.

Modules complete in this genome
Riboflavin biosynthesis, plants and bacteria, GTP => riboflavin/FMN/FAD (M00125)
